A KEGG organism pathway
Organism: Endozoicomonas sp. SCSIO W0465 (Prokaryotes > Bacteria > other Gammaproteobacteria > Endozoicomonas)
Projected from a reference pathway through KEGG orthologs, so not all of it need apply to this organism.

## Reaction sequence 1 (genes listed for only part of it)
1) Pyruvate => (R)-2-Methylmalate. Reaction R07399. No gene is listed for this step.
2) (R)-2-Methylmalate <=> 2-Methylmaleate. (R)-2-Methylmalate <=> 2-Methylmaleate + H2O (R03896, EC 4.2.1.35). Catalysed by 3-isopropylmalate/(R)-2-methylmalate dehydratase large subunit: leuC (MJO57_15145); 3-isopropylmalate/(R)-2-methylmalate dehydratase small subunit: leuD (MJO57_15150).
3) 2-Methylmaleate <=> D-erythro-3-Methylmalate. 2-Methylmaleate + H2O <=> D-erythro-3-Methylmalate (R03898, EC 4.2.1.35). Catalysed by 3-isopropylmalate/(R)-2-methylmalate dehydratase large subunit: leuC; 3-isopropylmalate/(R)-2-methylmalate dehydratase small subunit: leuD.
4) D-erythro-3-Methylmalate <=> 2-Oxobutanoate. 2-Oxobutanoate + CO2 + NADH + H+ <=> D-erythro-3-Methylmalate + NAD+ (R00994, EC 1.1.1.85). Catalysed by 3-isopropylmalate dehydrogenase: leuB (MJO57_15155).

## Further reactions
* Pyruvate => (S)-2-Acetolactate. (S)-2-Acetolactate + CO2 <=> 2 Pyruvate (R00226, EC 2.2.1.6). Catalysed by acetolactate synthase I/II/III large subunit: ilvG (MJO57_07370), MJO57_30360; acetolactate synthase I/III small subunit: ilvN (MJO57_30365).
* Itaconate <=> Itaconyl-CoA. ATP + Itaconate + CoA <=> ADP + Orthophosphate + Itaconyl-CoA (R02404, EC 6.2.1.5). Catalysed by succinyl-CoA synthetase alpha subunit: sucD (MJO57_20010); succinyl-CoA synthetase beta subunit: sucC (MJO57_20015).

Name of this pathway: C5-Branched dibasic acid metabolism - Endozoicomonas sp. SCSIO W0465
KEGG pathway enw00660
Class: Metabolism > Carbohydrate metabolism
